Pyrimidine synthesis in Bacillus megaterium SF185
Subsystem of AGORA2 Bacillus megaterium SF185, a genome-scale metabolic model of Bacillus megaterium SF185, version 2.01. It holds 23 reactions and 17 genes.

reaction | equation | compartment | EC | gene rule | PMID
Carbamoyl-Phosphate Synthase (Glutamine-Hydrolysing) | 2 ATP + L-glutamine + H2O + Bicarbonate → 2 ADP + Carbamoyl phosphate + L-glutamate + 2 H+ + phosphate | cytosol | 6.3.5.5 | (Bacillus_megaterium_SF185__.RAST.CDS.616 or Bacillus_megaterium_SF185__.RAST.CDS.4808) and (Bacillus_megaterium_SF185__.RAST.CDS.4807 or Bacillus_megaterium_SF185__.RAST.CDS.617) | -
aspartate carbamoyltransferase | L-aspartate + Carbamoyl phosphate → N-Carbamoyl-L-aspartate + H+ + phosphate | cytosol | 2.1.3.2 | Bacillus_megaterium_SF185__.RAST.CDS.4810 | -
Dihydroorotase | (S)-dihydroorotate + H2O ⇌ N-Carbamoyl-L-aspartate + H+ | cytosol | 3.5.2.3 | Bacillus_megaterium_SF185__.RAST.CDS.4809 | -
CTP Synthase (Glutamine) | ATP + L-glutamine + H2O + UTP → ADP + CTP + L-glutamate + 2 H+ + phosphate | cytosol | 6.3.4.2 | Bacillus_megaterium_SF185__.RAST.CDS.1178 | -
dihydoorotic acid dehydrogenase (quinone8) | (S)-dihydroorotate + Ubiquinone-8 → Orotate + Ubiquinol-8 | cytosol | 1.3.5.2 | Bacillus_megaterium_SF185__.RAST.CDS.4805 and Bacillus_megaterium_SF185__.RAST.CDS.4806 | -
Orotidine-5-phosphate pyrophosphate phosphoribosyltransferase | Orotate + 5-Phospho-alpha-D-ribose 1-diphosphate → Orotidine 5-phosphate + Diphosphate | cytosol | 2.4.2.10 | Bacillus_megaterium_SF185__.RAST.CDS.4803 | -
Orotidine-5-Phosphate Decarboxylase | H+ + Orotidine 5-phosphate → CO2 + UMP | cytosol | 4.1.1.23 | Bacillus_megaterium_SF185__.RAST.CDS.4804 | -
dihydroorotic acid (menaquinone-8) | (S)-dihydroorotate + Menaquinone 8 → Menaquinol 8 + Orotate | cytosol | 1.3.5.2 | Bacillus_megaterium_SF185__.RAST.CDS.4806 and Bacillus_megaterium_SF185__.RAST.CDS.4805 | -
Uridine Kinase (ATP:Uridine) | ATP + Uridine → ADP + H+ + UMP | cytosol | 2.7.1.213, 2.7.1.48 | Bacillus_megaterium_SF185__.RAST.CDS.5166 | -
cytidine kinase (dCTP:Cytidine) | Cytidine + dCTP → CMP + dCDP + H+ | cytosol | 2.7.1.48 | Bacillus_megaterium_SF185__.RAST.CDS.5166 | -
cytidine kinase (dUTP:Cytidine) | Cytidine + dUTP → CMP + dUDP + H+ | cytosol | 2.7.1.48 | Bacillus_megaterium_SF185__.RAST.CDS.5166 | -
cytidine kinase (dATP:Cytidine) | Cytidine + dATP → CMP + dADP + H+ | cytosol | 2.7.1.48 | Bacillus_megaterium_SF185__.RAST.CDS.5166 | -
cytidine kinase (dGTP:Cytidine) | Cytidine + dGTP → CMP + dGDP + H+ | cytosol | 2.7.1.48 | Bacillus_megaterium_SF185__.RAST.CDS.5166 | -
cytidine kinase (dTTP:Cytidine) | Cytidine + dTTP → CMP + dTDP + H+ | cytosol | 2.7.1.48 | Bacillus_megaterium_SF185__.RAST.CDS.5166 | -
uridine kinase (GTP:Uridine) | GTP + Uridine → GDP + H+ + UMP | cytosol | 2.7.1.48 | Bacillus_megaterium_SF185__.RAST.CDS.5166 | -
uridine kinase (ITP:Uridine) | ITP(3-) + Uridine → H+ + IDP(3-) + UMP | cytosol | 2.7.1.48 | Bacillus_megaterium_SF185__.RAST.CDS.5166 | -
uridine kinase (UTP:Uridine) | Uridine + UTP → H+ + UDP + UMP | cytosol | 2.7.1.48 | Bacillus_megaterium_SF185__.RAST.CDS.5166 | -
uridine kinase (dCTP:Uridine) | dCTP + Uridine → dCDP + H+ + UMP | cytosol | 2.7.1.48 | Bacillus_megaterium_SF185__.RAST.CDS.5166 | -
uridine kinase (dUTP:Uridine) | dUTP + Uridine → dUDP + H+ + UMP | cytosol | 2.7.1.48 | Bacillus_megaterium_SF185__.RAST.CDS.5166 | -
uridine kinase (dATP:Uridine) | dATP + Uridine → dADP + H+ + UMP | cytosol | 2.7.1.48 | Bacillus_megaterium_SF185__.RAST.CDS.5166 | -
uridine kinase (dGTP:Uridine) | dGTP + Uridine → dGDP + H+ + UMP | cytosol | 2.7.1.48 | Bacillus_megaterium_SF185__.RAST.CDS.5166 | -
uridine kinase (dTTP:Uridine) | dTTP + Uridine → dTDP + H+ + UMP | cytosol | 2.7.1.48 | Bacillus_megaterium_SF185__.RAST.CDS.5166 | -
yUMP synthetase | alpha-D-Ribose 5-phosphate + uracil ⇌ H2O + Pseudouridine 5-phosphate | cytosol | 4.2.1.70 | (Bacillus_megaterium_SF185__.RAST.CDS.138 and Bacillus_megaterium_SF185__.RAST.CDS.4701) or unknown genes and Bacillus_megaterium_SF185__.RAST.CDS.4930 and Bacillus_megaterium_SF185__.RAST.CDS.5414 and unknown gene and Bacillus_megaterium_SF185__.RAST.CDS.4813) | -